MapMan bin: Protein biosynthesis > aminoacyl-tRNA synthetase activities > glutamate-tRNA ligase
Species: Brassica oleracea
Database: MapMan bin assignment (PLAZA 5.0)
Identifier: 17.2.7
Parent bin: Protein biosynthesis > aminoacyl-tRNA synthetase activities

Genes assigned to this bin (4):
BolC3t18485H, BolC1t02203H, BolC9t53555H, BolC2t11967H
